# Oxidative phosphorylation - Metamycoplasma arthritidis
KEGG pathway mat00190
Organism: Metamycoplasma arthritidis (Prokaryotes > Bacteria > Mycoplasmatota > Metamycoplasma)
Projected from a reference pathway through KEGG orthologs, so not all of it need apply to this organism.
Class: Metabolism > Energy metabolism

[Genes]
  atpA2 (MARTH_orf258): ATP synthase subunit A [K02111; EC 7.1.2.2, 7.2.2.1]
  atpA (MARTH_orf499): ATP synthase subunit A [K02111; EC 7.1.2.2, 7.2.2.1]
  atpA1 (MARTH_orf046): ATP synthase alpha subunit [K02111; EC 7.1.2.2, 7.2.2.1]
  atpD (MARTH_orf256): ATP synthase subunit B [K02112; EC 7.1.2.2, 7.2.2.1]
  atpD2 (MARTH_orf498): ATP synthase subunit B [K02112; EC 7.1.2.2, 7.2.2.1]
  atpD1 (MARTH_orf048): ATP synthase beta subunit [K02112; EC 7.1.2.2, 7.2.2.1]
  atpG (MARTH_orf047): ATP synthase gamma subunit [K02115]
  atpH (MARTH_orf044): ATP synthase delta subunit [K02113]
  atpC (MARTH_orf049): ATP synthase epsilon subunit [K02114]
  atpB (MARTH_orf041): ATP synthase A chain [K02108]
  atpF (MARTH_orf043): ATP synthase B chain [K02109]
  atpE (MARTH_orf042): ATP synthase C chain [K02110]
  ppa (MARTH_orf269): inorganic pyrophosphatase [K01507; EC 3.6.1.1]

[Modules complete in this genome]
  F-type ATPase, prokaryotes and chloroplasts (M00157)
